MapMan bin: RNA processing > RNA modification > tRNA methylation > TRM7-TRM732/TRM734 tRNA cytidine/guanosine-methyltransferase complex > component TRM734
Species: Eragrostis curvula
Database: MapMan bin assignment (PLAZA 5.0)
Identifier: 16.5.7.2.3
Parent bin: RNA processing > RNA modification > tRNA methylation > TRM7-TRM732/TRM734 tRNA cytidine/guanosine-methyltransferase complex

Genes assigned to this bin (1):
- EJB05_08287
